ecHepG2 (ecModels, ecHepG2): Oxidative phosphorylation (part 2 of 2)
Organism: Homo sapiens
249 reactions and 225 genes.

126. (reversible) (No2) (HMR_6911_REVNo2)
   3.4125e-06 prot_P13804 [extracellular] + pmet_HMR_6911_REV [mitochondria] → FADH2 [mitochondria] + ubiquinone [mitochondria]
   Genes: ETFA

127. (reversible) (No3) (HMR_6911_REVNo3)
   3.4125e-06 prot_Q99643 [extracellular] + pmet_HMR_6911_REV [mitochondria] → FADH2 [mitochondria] + ubiquinone [mitochondria]
   Genes: SDHC

128. (reversible) (No4) (HMR_6911_REVNo4)
   3.4125e-06 prot_Q16134 [extracellular] + pmet_HMR_6911_REV [mitochondria] → FADH2 [mitochondria] + ubiquinone [mitochondria]
   Genes: ETFDH

129. (arm) (arm_HMR_6914)
   4 ferrocytochrome C + 8 H+ + O2 → pmet_HMR_6914  (mitochondria)
   Genes: COX15 or COX6A1 or COX7A2 or COX7A2L or COX6B1 or COX7C or COX4I1 or COX7B or COX5B or COX17 or COX6C or COX8A or COX5A or MT-CO2 or MT-CO1 or MT-CO3

130. (No1) (HMR_6914No1)
   pmet_HMR_6914 [mitochondria] + 9.2593e-05 prot_Q7KZN9 [extracellular] → 4 ferricytochrome C [mitochondria] + 4 H+ [cytosol] + 2 H2O [mitochondria]
   Genes: COX15

131. (arm) (arm_HMR_6918)
   2 ferricytochrome C + 2 H+ + ubiquinol → pmet_HMR_6918  (mitochondria)
   Genes: UQCRC1 or UQCR11 or UQCRC2 or UQCRB or UQCRQ or UQCRFS1 or UQCRH or CYC1 or UQCR10 or MT-CYB

132. (No1) (HMR_6918No1)
   pmet_HMR_6918 [mitochondria] + 1.9841e-06 prot_P31930 [extracellular] → 2 ferrocytochrome C [mitochondria] + 4 H+ [cytosol] + ubiquinone [mitochondria]
   Genes: UQCRC1

133. (No2) (HMR_6918No2)
   pmet_HMR_6918 [mitochondria] + 1.9841e-06 prot_O14957 [extracellular] → 2 ferrocytochrome C [mitochondria] + 4 H+ [cytosol] + ubiquinone [mitochondria]
   Genes: UQCR11

134. (No3) (HMR_6918No3)
   pmet_HMR_6918 [mitochondria] + 1.9841e-06 prot_P22695 [extracellular] → 2 ferrocytochrome C [mitochondria] + 4 H+ [cytosol] + ubiquinone [mitochondria]
   Genes: UQCRC2

135. (No4) (HMR_6918No4)
   pmet_HMR_6918 [mitochondria] + 1.9841e-06 prot_P14927 [extracellular] → 2 ferrocytochrome C [mitochondria] + 4 H+ [cytosol] + ubiquinone [mitochondria]
   Genes: UQCRB

136. (No5) (HMR_6918No5)
   pmet_HMR_6918 [mitochondria] + 1.9841e-06 prot_O14949 [extracellular] → 2 ferrocytochrome C [mitochondria] + 4 H+ [cytosol] + ubiquinone [mitochondria]
   Genes: UQCRQ

137. (No6) (HMR_6918No6)
   pmet_HMR_6918 [mitochondria] + 1.9841e-06 prot_P47985 [extracellular] → 2 ferrocytochrome C [mitochondria] + 4 H+ [cytosol] + ubiquinone [mitochondria]
   Genes: UQCRFS1

138. (No7) (HMR_6918No7)
   pmet_HMR_6918 [mitochondria] + 1.9841e-06 prot_P07919 [extracellular] → 2 ferrocytochrome C [mitochondria] + 4 H+ [cytosol] + ubiquinone [mitochondria]
   Genes: UQCRH

139. (No8) (HMR_6918No8)
   pmet_HMR_6918 [mitochondria] + 1.9841e-06 prot_P08574 [extracellular] → 2 ferrocytochrome C [mitochondria] + 4 H+ [cytosol] + ubiquinone [mitochondria]
   Genes: CYC1

140. (No9) (HMR_6918No9)
   pmet_HMR_6918 [mitochondria] + 1.9841e-06 prot_Q9UDW1 [extracellular] → 2 ferrocytochrome C [mitochondria] + 4 H+ [cytosol] + ubiquinone [mitochondria]
   Genes: UQCR10

141. (No10) (HMR_6918No10)
   pmet_HMR_6918 [mitochondria] + 1.9841e-06 prot_P00156 [extracellular] → 2 ferrocytochrome C [mitochondria] + 4 H+ [cytosol] + ubiquinone [mitochondria]
   Genes: MT-CYB

142. (No2) (HMR_6914No2)
   pmet_HMR_6914 [mitochondria] + 9.2593e-05 prot_P12074 [extracellular] → 4 ferricytochrome C [mitochondria] + 4 H+ [cytosol] + 2 H2O [mitochondria]
   Genes: COX6A1

143. (No3) (HMR_6914No3)
   pmet_HMR_6914 [mitochondria] + 9.2593e-05 prot_O14548 [extracellular] → 4 ferricytochrome C [mitochondria] + 4 H+ [cytosol] + 2 H2O [mitochondria]
   Genes: COX7A2L

144. (No4) (HMR_6914No4)
   pmet_HMR_6914 [mitochondria] + 9.2593e-05 prot_P14854 [extracellular] → 4 ferricytochrome C [mitochondria] + 4 H+ [cytosol] + 2 H2O [mitochondria]
   Genes: COX6B1

145. (No5) (HMR_6914No5)
   pmet_HMR_6914 [mitochondria] + 9.2593e-05 prot_P15954 [extracellular] → 4 ferricytochrome C [mitochondria] + 4 H+ [cytosol] + 2 H2O [mitochondria]
   Genes: COX7C

146. (No6) (HMR_6914No6)
   pmet_HMR_6914 [mitochondria] + 9.2593e-05 prot_P13073 [extracellular] → 4 ferricytochrome C [mitochondria] + 4 H+ [cytosol] + 2 H2O [mitochondria]
   Genes: COX4I1

147. (No7) (HMR_6914No7)
   pmet_HMR_6914 [mitochondria] + 9.2593e-05 prot_P24311 [extracellular] → 4 ferricytochrome C [mitochondria] + 4 H+ [cytosol] + 2 H2O [mitochondria]
   Genes: COX7B

148. (No8) (HMR_6914No8)
   pmet_HMR_6914 [mitochondria] + 9.2593e-05 prot_P10606 [extracellular] → 4 ferricytochrome C [mitochondria] + 4 H+ [cytosol] + 2 H2O [mitochondria]
   Genes: COX5B

149. (No9) (HMR_6914No9)
   pmet_HMR_6914 [mitochondria] + 9.2593e-05 prot_Q14061 [extracellular] → 4 ferricytochrome C [mitochondria] + 4 H+ [cytosol] + 2 H2O [mitochondria]
   Genes: COX17

150. (No10) (HMR_6914No10)
   pmet_HMR_6914 [mitochondria] + 9.2593e-05 prot_P09669 [extracellular] → 4 ferricytochrome C [mitochondria] + 4 H+ [cytosol] + 2 H2O [mitochondria]
   Genes: COX6C

151. (No11) (HMR_6914No11)
   pmet_HMR_6914 [mitochondria] + 9.2593e-05 prot_P10176 [extracellular] → 4 ferricytochrome C [mitochondria] + 4 H+ [cytosol] + 2 H2O [mitochondria]
   Genes: COX8A

152. (No12) (HMR_6914No12)
   pmet_HMR_6914 [mitochondria] + 9.2593e-05 prot_P20674 [extracellular] → 4 ferricytochrome C [mitochondria] + 4 H+ [cytosol] + 2 H2O [mitochondria]
   Genes: COX5A

153. (No13) (HMR_6914No13)
   pmet_HMR_6914 [mitochondria] + 9.2593e-05 prot_P00403 [extracellular] → 4 ferricytochrome C [mitochondria] + 4 H+ [cytosol] + 2 H2O [mitochondria]
   Genes: MT-CO2

154. (No14) (HMR_6914No14)
   pmet_HMR_6914 [mitochondria] + 9.2593e-05 prot_P00395 [extracellular] → 4 ferricytochrome C [mitochondria] + 4 H+ [cytosol] + 2 H2O [mitochondria]
   Genes: MT-CO1

155. (No15) (HMR_6914No15)
   pmet_HMR_6914 [mitochondria] + 9.2593e-05 prot_P00414 [extracellular] → 4 ferricytochrome C [mitochondria] + 4 H+ [cytosol] + 2 H2O [mitochondria]
   Genes: MT-CO3

156. (No51) (HMR_6916No51)
   pmet_HMR_6916 [mitochondria] + 1.1671e-06 prot_O15342 [extracellular] → ATP [mitochondria] + 4 H+ [mitochondria] + H2O [mitochondria]
   Genes: ATP6V0E1

157. (No52) (HMR_6916No52)
   pmet_HMR_6916 [mitochondria] + 1.634e-05 prot_P38606 [extracellular] → ATP [mitochondria] + 4 H+ [mitochondria] + H2O [mitochondria]
   Genes: ATP6V1A

158. (No53) (HMR_6916No53)
   pmet_HMR_6916 [mitochondria] + 1.2513e-05 prot_Q9BYX4 [extracellular] → ATP [mitochondria] + 4 H+ [mitochondria] + H2O [mitochondria]
   Genes: IFIH1

159. (No54) (HMR_6916No54)
   pmet_HMR_6916 [mitochondria] + 1.1671e-06 prot_P24539 [extracellular] → ATP [mitochondria] + 4 H+ [mitochondria] + H2O [mitochondria]
   Genes: ATP5PB

160. (No55) (HMR_6916No55)
   pmet_HMR_6916 [mitochondria] + 1.1671e-06 prot_Q99437 [extracellular] → ATP [mitochondria] + 4 H+ [mitochondria] + H2O [mitochondria]
   Genes: ATP6V0B

161. (No56) (HMR_6916No56)
   pmet_HMR_6916 [mitochondria] + 1.2513e-05 prot_Q8TDD1 [extracellular] → ATP [mitochondria] + 4 H+ [mitochondria] + H2O [mitochondria]
   Genes: DDX54

162. (No57) (HMR_6916No57)
   pmet_HMR_6916 [mitochondria] + 1.2513e-05 prot_O00148 [extracellular] → ATP [mitochondria] + 4 H+ [mitochondria] + H2O [mitochondria]
   Genes: DDX39A

163. (No58) (HMR_6916No58)
   pmet_HMR_6916 [mitochondria] + 1.1671e-06 prot_Q5TC12 [extracellular] → ATP [mitochondria] + 4 H+ [mitochondria] + H2O [mitochondria]
   Genes: ATPAF1

164. (No59) (HMR_6916No59)
   pmet_HMR_6916 [mitochondria] + 1.1671e-06 prot_P56381 [extracellular] → ATP [mitochondria] + 4 H+ [mitochondria] + H2O [mitochondria]
   Genes: ATP5F1E

165. (No60) (HMR_6916No60)
   pmet_HMR_6916 [mitochondria] + 8.1699e-06 prot_Q8TD26 [extracellular] → ATP [mitochondria] + 4 H+ [mitochondria] + H2O [mitochondria]
   Genes: CHD6

166. (No61) (HMR_6916No61)
   pmet_HMR_6916 [mitochondria] + 1.2513e-05 prot_Q96GQ7 [extracellular] → ATP [mitochondria] + 4 H+ [mitochondria] + H2O [mitochondria]
   Genes: DDX27

167. (No62) (HMR_6916No62)
   pmet_HMR_6916 [mitochondria] + 1.1671e-06 prot_Q99766 [extracellular] → ATP [mitochondria] + 4 H+ [mitochondria] + H2O [mitochondria]
   Genes: DMAC2L

168. (No63) (HMR_6916No63)
   pmet_HMR_6916 [mitochondria] + 1.2513e-05 prot_Q9H8H2 [extracellular] → ATP [mitochondria] + 4 H+ [mitochondria] + H2O [mitochondria]
   Genes: DDX31

169. (No64) (HMR_6916No64)
   pmet_HMR_6916 [mitochondria] + 8.1699e-06 prot_Q9UJA3 [extracellular] → ATP [mitochondria] + 4 H+ [mitochondria] + H2O [mitochondria]
   Genes: MCM8

170. (No65) (HMR_6916No65)
   pmet_HMR_6916 [mitochondria] + 1.1671e-06 prot_Q16864 [extracellular] → ATP [mitochondria] + 4 H+ [mitochondria] + H2O [mitochondria]
   Genes: ATP6V1F

171. (No66) (HMR_6916No66)
   pmet_HMR_6916 [mitochondria] + 8.1699e-06 prot_Q9ULG1 [extracellular] → ATP [mitochondria] + 4 H+ [mitochondria] + H2O [mitochondria]
   Genes: INO80

172. (No67) (HMR_6916No67)
   pmet_HMR_6916 [mitochondria] + 2.1786e-06 prot_O60423 [extracellular] → ATP [mitochondria] + 4 H+ [mitochondria] + H2O [mitochondria]
   Genes: ATP8B3

173. (No68) (HMR_6916No68)
   pmet_HMR_6916 [mitochondria] + 1.1671e-06 prot_P36543 [extracellular] → ATP [mitochondria] + 4 H+ [mitochondria] + H2O [mitochondria]
   Genes: ATP6V1E1

174. (No69) (HMR_6916No69)
   pmet_HMR_6916 [mitochondria] + 1.2513e-05 prot_Q7L2E3 [extracellular] → ATP [mitochondria] + 4 H+ [mitochondria] + H2O [mitochondria]
   Genes: DHX30

175. (No70) (HMR_6916No70)
   pmet_HMR_6916 [mitochondria] + 8.1699e-06 prot_Q8NFZ0 [extracellular] → ATP [mitochondria] + 4 H+ [mitochondria] + H2O [mitochondria]
   Genes: FBH1

176. (No71) (HMR_6916No71)
   pmet_HMR_6916 [mitochondria] + 1.1671e-06 prot_Q06055 [extracellular] → ATP [mitochondria] + 4 H+ [mitochondria] + H2O [mitochondria]
   Genes: ATP5MC2

177. (No72) (HMR_6916No72)
   pmet_HMR_6916 [mitochondria] + 1.2513e-05 prot_Q08211 [extracellular] → ATP [mitochondria] + 4 H+ [mitochondria] + H2O [mitochondria]
   Genes: DHX9

178. (No73) (HMR_6916No73)
   pmet_HMR_6916 [mitochondria] + 1.2513e-05 prot_Q9NY93 [extracellular] → ATP [mitochondria] + 4 H+ [mitochondria] + H2O [mitochondria]
   Genes: DDX56

179. (No74) (HMR_6916No74)
   pmet_HMR_6916 [mitochondria] + 1.2513e-05 prot_Q9BX63 [extracellular] → ATP [mitochondria] + 4 H+ [mitochondria] + H2O [mitochondria]
   Genes: BRIP1

180. (No75) (HMR_6916No75)
   pmet_HMR_6916 [mitochondria] + 1.1671e-06 prot_O75348 [extracellular] → ATP [mitochondria] + 4 H+ [mitochondria] + H2O [mitochondria]
   Genes: ATP6V1G1

181. (No76) (HMR_6916No76)
   3.5935e-06 prot_P49961 [extracellular] + pmet_HMR_6916 [mitochondria] → ATP [mitochondria] + 4 H+ [mitochondria] + H2O [mitochondria]
   Genes: ENTPD1

182. (No77) (HMR_6916No77)
   pmet_HMR_6916 [mitochondria] + 8.1699e-06 prot_P51530 [extracellular] → ATP [mitochondria] + 4 H+ [mitochondria] + H2O [mitochondria]
   Genes: DNA2

183. (No78) (HMR_6916No78)
   pmet_HMR_6916 [mitochondria] + 8.1699e-06 prot_Q9NZC9 [extracellular] → ATP [mitochondria] + 4 H+ [mitochondria] + H2O [mitochondria]
   Genes: SMARCAL1

184. (No79) (HMR_6916No79)
   pmet_HMR_6916 [mitochondria] + 8.1699e-06 prot_Q9H611 [extracellular] → ATP [mitochondria] + 4 H+ [mitochondria] + H2O [mitochondria]
   Genes: PIF1

185. (No80) (HMR_6916No80)
   pmet_HMR_6916 [mitochondria] + 1.2513e-05 prot_Q92620 [extracellular] → ATP [mitochondria] + 4 H+ [mitochondria] + H2O [mitochondria]
   Genes: DHX38

186. (No81) (HMR_6916No81)
   pmet_HMR_6916 [mitochondria] + 1.2513e-05 prot_P38919 [extracellular] → ATP [mitochondria] + 4 H+ [mitochondria] + H2O [mitochondria]
   Genes: EIF4A3

187. (No82) (HMR_6916No82)
   pmet_HMR_6916 [mitochondria] + 1.1671e-06 prot_P05026 [extracellular] → ATP [mitochondria] + 4 H+ [mitochondria] + H2O [mitochondria]
   Genes: ATP1B1

188. (No83) (HMR_6916No83)
   pmet_HMR_6916 [mitochondria] + 2.1786e-06 prot_P98198 [extracellular] → ATP [mitochondria] + 4 H+ [mitochondria] + H2O [mitochondria]
   Genes: ATP8B2

189. (No84) (HMR_6916No84)
   pmet_HMR_6916 [mitochondria] + 1.1671e-06 prot_Q8NEY4 [extracellular] → ATP [mitochondria] + 4 H+ [mitochondria] + H2O [mitochondria]
   Genes: ATP6V1C2

190. (No85) (HMR_6916No85)
   pmet_HMR_6916 [mitochondria] + 1.2513e-05 prot_O75643 [extracellular] → ATP [mitochondria] + 4 H+ [mitochondria] + H2O [mitochondria]
   Genes: SNRNP200

191. (No86) (HMR_6916No86)
   pmet_HMR_6916 [mitochondria] + 8.1699e-06 prot_Q8TE96 [extracellular] → ATP [mitochondria] + 4 H+ [mitochondria] + H2O [mitochondria]
   Genes: DQX1

192. (No87) (HMR_6916No87)
   pmet_HMR_6916 [mitochondria] + 2.1786e-06 prot_Q9P241 [extracellular] → ATP [mitochondria] + 4 H+ [mitochondria] + H2O [mitochondria]
   Genes: ATP10D

193. (No88) (HMR_6916No88)
   pmet_HMR_6916 [mitochondria] + 1.2513e-05 prot_Q7L014 [extracellular] → ATP [mitochondria] + 4 H+ [mitochondria] + H2O [mitochondria]
   Genes: DDX46

194. (No89) (HMR_6916No89)
   pmet_HMR_6916 [mitochondria] + 1.1671e-06 prot_P21281 [extracellular] → ATP [mitochondria] + 4 H+ [mitochondria] + H2O [mitochondria]
   Genes: ATP6V1B2

195. (No90) (HMR_6916No90)
   pmet_HMR_6916 [mitochondria] + 1.2513e-05 prot_Q8IY37 [extracellular] → ATP [mitochondria] + 4 H+ [mitochondria] + H2O [mitochondria]
   Genes: DHX37

196. (No91) (HMR_6916No91)
   pmet_HMR_6916 [mitochondria] + 1.1671e-06 prot_P25705 [extracellular] → ATP [mitochondria] + 4 H+ [mitochondria] + H2O [mitochondria]
   Genes: ATP5F1A

197. (No92) (HMR_6916No92)
   pmet_HMR_6916 [mitochondria] + 8.1699e-06 prot_O14646 [extracellular] → ATP [mitochondria] + 4 H+ [mitochondria] + H2O [mitochondria]
   Genes: CHD1

198. (No93) (HMR_6916No93)
   pmet_HMR_6916 [mitochondria] + 1.1671e-06 prot_P48201 [extracellular] → ATP [mitochondria] + 4 H+ [mitochondria] + H2O [mitochondria]
   Genes: ATP5MC3

199. (No94) (HMR_6916No94)
   pmet_HMR_6916 [mitochondria] + 1.1671e-06 prot_P18859 [extracellular] → ATP [mitochondria] + 4 H+ [mitochondria] + H2O [mitochondria]
   Genes: ATP5PF

200. (No95) (HMR_6916No95)
   pmet_HMR_6916 [mitochondria] + 1.1671e-06 prot_P21283 [extracellular] → ATP [mitochondria] + 4 H+ [mitochondria] + H2O [mitochondria]
   Genes: ATP6V1C1

201. (No96) (HMR_6916No96)
   pmet_HMR_6916 [mitochondria] + 0.0047081 prot_Q6PL18 [extracellular] → ATP [mitochondria] + 4 H+ [mitochondria] + H2O [mitochondria]
   Genes: ATAD2

202. (No97) (HMR_6916No97)
   pmet_HMR_6916 [mitochondria] + 1.2513e-05 prot_Q14240 [extracellular] → ATP [mitochondria] + 4 H+ [mitochondria] + H2O [mitochondria]
   Genes: EIF4A2

203. (No98) (HMR_6916No98)
   pmet_HMR_6916 [mitochondria] + 1.1671e-06 prot_P05496 [extracellular] → ATP [mitochondria] + 4 H+ [mitochondria] + H2O [mitochondria]
   Genes: ATP5MC1

204. (No99) (HMR_6916No99)
   pmet_HMR_6916 [mitochondria] + 1.1671e-06 prot_P61421 [extracellular] → ATP [mitochondria] + 4 H+ [mitochondria] + H2O [mitochondria]
   Genes: ATP6V0D1

205. (No100) (HMR_6916No100)
   pmet_HMR_6916 [mitochondria] + 8.1699e-06 prot_O94761 [extracellular] → ATP [mitochondria] + 4 H+ [mitochondria] + H2O [mitochondria]
   Genes: RECQL4

206. (No101) (HMR_6916No101)
   pmet_HMR_6916 [mitochondria] + 8.1699e-06 prot_Q9H4L7 [extracellular] → ATP [mitochondria] + 4 H+ [mitochondria] + H2O [mitochondria]
   Genes: SMARCAD1

207. (No102) (HMR_6916No102)
   pmet_HMR_6916 [mitochondria] + 8.1699e-06 prot_P19447 [extracellular] → ATP [mitochondria] + 4 H+ [mitochondria] + H2O [mitochondria]
   Genes: ERCC3

208. (No103) (HMR_6916No103)
   pmet_HMR_6916 [mitochondria] + 1.2513e-05 prot_Q6P158 [extracellular] → ATP [mitochondria] + 4 H+ [mitochondria] + H2O [mitochondria]
   Genes: DHX57

209. (No104) (HMR_6916No104)
   pmet_HMR_6916 [mitochondria] + 9.2593e-05 prot_P05023 [extracellular] → ATP [mitochondria] + 4 H+ [mitochondria] + H2O [mitochondria]
   Genes: ATP1A1

210. (No105) (HMR_6916No105)
   pmet_HMR_6916 [mitochondria] + 8.1699e-06 prot_Q9Y4B4 [extracellular] → ATP [mitochondria] + 4 H+ [mitochondria] + H2O [mitochondria]
   Genes: RAD54L2

211. (No106) (HMR_6916No106)
   pmet_HMR_6916 [mitochondria] + 8.1699e-06 prot_Q14191 [extracellular] → ATP [mitochondria] + 4 H+ [mitochondria] + H2O [mitochondria]
   Genes: WRN

212. (No107) (HMR_6916No107)
   pmet_HMR_6916 [mitochondria] + 1.1671e-06 prot_P36542 [extracellular] → ATP [mitochondria] + 4 H+ [mitochondria] + H2O [mitochondria]
   Genes: ATP5F1C

213. (No108) (HMR_6916No108)
   pmet_HMR_6916 [mitochondria] + 1.2513e-05 prot_Q9NR30 [extracellular] → ATP [mitochondria] + 4 H+ [mitochondria] + H2O [mitochondria]
   Genes: DDX21

214. (No109) (HMR_6916No109)
   pmet_HMR_6916 [mitochondria] + 2.1786e-06 prot_O43861 [extracellular] → ATP [mitochondria] + 4 H+ [mitochondria] + H2O [mitochondria]
   Genes: ATP9B

215. (No110) (HMR_6916No110)
   pmet_HMR_6916 [mitochondria] + 8.1699e-06 prot_P33993 [extracellular] → ATP [mitochondria] + 4 H+ [mitochondria] + H2O [mitochondria]
   Genes: MCM7

216. (No111) (HMR_6916No111)
   pmet_HMR_6916 [mitochondria] + 8.1699e-06 prot_Q8IVL1 [extracellular] → ATP [mitochondria] + 4 H+ [mitochondria] + H2O [mitochondria]
   Genes: NAV2

217. (No112) (HMR_6916No112)
   pmet_HMR_6916 [mitochondria] + 1.1671e-06 prot_O75964 [extracellular] → ATP [mitochondria] + 4 H+ [mitochondria] + H2O [mitochondria]
   Genes: ATP5MG

218. (No113) (HMR_6916No113)
   pmet_HMR_6916 [mitochondria] + 1.1671e-06 prot_O75947 [extracellular] → ATP [mitochondria] + 4 H+ [mitochondria] + H2O [mitochondria]
   Genes: ATP5PD

219. (No114) (HMR_6916No114)
   pmet_HMR_6916 [mitochondria] + 1.1671e-06 prot_P56385 [extracellular] → ATP [mitochondria] + 4 H+ [mitochondria] + H2O [mitochondria]
   Genes: ATP5ME

220. (No115) (HMR_6916No115)
   pmet_HMR_6916 [mitochondria] + 8.1699e-06 prot_Q12873 [extracellular] → ATP [mitochondria] + 4 H+ [mitochondria] + H2O [mitochondria]
   Genes: CHD3

221. (No116) (HMR_6916No116)
   pmet_HMR_6916 [mitochondria] + 1.1671e-06 prot_Q8NHE4 [extracellular] → ATP [mitochondria] + 4 H+ [mitochondria] + H2O [mitochondria]
   Genes: ATP6V0E2

222. (No117) (HMR_6916No117)
   1.1671e-06 prot_Q8WVQ1 [extracellular] + pmet_HMR_6916 [mitochondria] → ATP [mitochondria] + 4 H+ [mitochondria] + H2O [mitochondria]
   Genes: CANT1

223. (No118) (HMR_6916No118)
   pmet_HMR_6916 [mitochondria] + 8.1699e-06 prot_Q9P2D1 [extracellular] → ATP [mitochondria] + 4 H+ [mitochondria] + H2O [mitochondria]
   Genes: CHD7

224. (No119) (HMR_6916No119)
   pmet_HMR_6916 [mitochondria] + 1.1671e-06 prot_Q8N5M1 [extracellular] → ATP [mitochondria] + 4 H+ [mitochondria] + H2O [mitochondria]
   Genes: ATPAF2

225. (No120) (HMR_6916No120)
   pmet_HMR_6916 [mitochondria] + 8.1699e-06 prot_O14647 [extracellular] → ATP [mitochondria] + 4 H+ [mitochondria] + H2O [mitochondria]
   Genes: CHD2

226. (No121) (HMR_6916No121)
   pmet_HMR_6916 [mitochondria] + 1.2513e-05 prot_Q9BUQ8 [extracellular] → ATP [mitochondria] + 4 H+ [mitochondria] + H2O [mitochondria]
   Genes: DDX23

227. (No122) (HMR_6916No122)
   pmet_HMR_6916 [mitochondria] + 1.8643e-06 prot_P16615 [extracellular] → ATP [mitochondria] + 4 H+ [mitochondria] + H2O [mitochondria]
   Genes: ATP2A2

228. (No123) (HMR_6916No123)
   pmet_HMR_6916 [mitochondria] + 1.2513e-05 prot_Q9H2U1 [extracellular] → ATP [mitochondria] + 4 H+ [mitochondria] + H2O [mitochondria]
   Genes: DHX36

229. (No124) (HMR_6916No124)
   pmet_HMR_6916 [mitochondria] + 8.1699e-06 prot_Q3L8U1 [extracellular] → ATP [mitochondria] + 4 H+ [mitochondria] + H2O [mitochondria]
   Genes: CHD9

230. (No125) (HMR_6916No125)
   pmet_HMR_6916 [mitochondria] + 1.2513e-05 prot_Q13206 [extracellular] → ATP [mitochondria] + 4 H+ [mitochondria] + H2O [mitochondria]
   Genes: DDX10

231. (No126) (HMR_6916No126)
   pmet_HMR_6916 [mitochondria] + 8.1699e-06 prot_Q9Y230 [extracellular] → ATP [mitochondria] + 4 H+ [mitochondria] + H2O [mitochondria]
   Genes: RUVBL2

232. (No127) (HMR_6916No127)
   pmet_HMR_6916 [mitochondria] + 1.2513e-05 prot_Q9UJV9 [extracellular] → ATP [mitochondria] + 4 H+ [mitochondria] + H2O [mitochondria]
   Genes: DDX41

233. (No128) (HMR_6916No128)
   pmet_HMR_6916 [mitochondria] + 1.2513e-05 prot_Q8N8A6 [extracellular] → ATP [mitochondria] + 4 H+ [mitochondria] + H2O [mitochondria]
   Genes: DDX51

234. (No129) (HMR_6916No129)
   pmet_HMR_6916 [mitochondria] + 1.1671e-06 prot_Q9Y487 [extracellular] → ATP [mitochondria] + 4 H+ [mitochondria] + H2O [mitochondria]
   Genes: ATP6V0A2

235. (No130) (HMR_6916No130)
   pmet_HMR_6916 [mitochondria] + 1.1671e-06 prot_P27449 [extracellular] → ATP [mitochondria] + 4 H+ [mitochondria] + H2O [mitochondria]
   Genes: ATP6V0C

236. (No131) (HMR_6916No131)
   pmet_HMR_6916 [mitochondria] + 2.1368e-05 prot_O75449 [extracellular] → ATP [mitochondria] + 4 H+ [mitochondria] + H2O [mitochondria]
   Genes: KATNA1

237. (No132) (HMR_6916No132)
   pmet_HMR_6916 [mitochondria] + 8.1699e-06 prot_P13984 [extracellular] → ATP [mitochondria] + 4 H+ [mitochondria] + H2O [mitochondria]
   Genes: GTF2F2

238. (No133) (HMR_6916No133)
   pmet_HMR_6916 [mitochondria] + 1.8643e-06 prot_O14983 [extracellular] → ATP [mitochondria] + 4 H+ [mitochondria] + H2O [mitochondria]
   Genes: ATP2A1

239. (No134) (HMR_6916No134)
   pmet_HMR_6916 [mitochondria] + 8.1699e-06 prot_P54132 [extracellular] → ATP [mitochondria] + 4 H+ [mitochondria] + H2O [mitochondria]
   Genes: BLM

240. (No135) (HMR_6916No135)
   pmet_HMR_6916 [mitochondria] + 1.2513e-05 prot_Q86XP3 [extracellular] → ATP [mitochondria] + 4 H+ [mitochondria] + H2O [mitochondria]
   Genes: DDX42

241. (No136) (HMR_6916No136)
   pmet_HMR_6916 [mitochondria] + 1.2513e-05 prot_Q13838 [extracellular] → ATP [mitochondria] + 4 H+ [mitochondria] + H2O [mitochondria]
   Genes: DDX39B

242. (No137) (HMR_6916No137)
   pmet_HMR_6916 [mitochondria] + 1.1671e-06 prot_P00846 [extracellular] → ATP [mitochondria] + 4 H+ [mitochondria] + H2O [mitochondria]
   Genes: MT-ATP6

243. (No138) (HMR_6916No138)
   pmet_HMR_6916 [mitochondria] + 1.2513e-05 prot_O60231 [extracellular] → ATP [mitochondria] + 4 H+ [mitochondria] + H2O [mitochondria]
   Genes: DHX16

244. (No139) (HMR_6916No139)
   pmet_HMR_6916 [mitochondria] + 1.2513e-05 prot_Q9H0S4 [extracellular] → ATP [mitochondria] + 4 H+ [mitochondria] + H2O [mitochondria]
   Genes: DDX47

245. (No140) (HMR_6916No140)
   pmet_HMR_6916 [mitochondria] + 1.2513e-05 prot_O00571 [extracellular] → ATP [mitochondria] + 4 H+ [mitochondria] + H2O [mitochondria]
   Genes: DDX3X

246. (No141) (HMR_6916No141)
   pmet_HMR_6916 [mitochondria] + 1.1671e-06 prot_P56134 [extracellular] → ATP [mitochondria] + 4 H+ [mitochondria] + H2O [mitochondria]
   Genes: ATP5MF

247. (No142) (HMR_6916No142)
   pmet_HMR_6916 [mitochondria] + 1.1671e-06 prot_P48047 [extracellular] → ATP [mitochondria] + 4 H+ [mitochondria] + H2O [mitochondria]
   Genes: ATP5PO

248. (No143) (HMR_6916No143)
   pmet_HMR_6916 [mitochondria] + 1.1671e-06 prot_Q96A05 [extracellular] → ATP [mitochondria] + 4 H+ [mitochondria] + H2O [mitochondria]
   Genes: ATP6V1E2

249. (No144) (HMR_6916No144)
   pmet_HMR_6916 [mitochondria] + 8.1699e-06 prot_Q9NZ71 [extracellular] → ATP [mitochondria] + 4 H+ [mitochondria] + H2O [mitochondria]
   Genes: RTEL1